Protein translocation > mitochondrion > outer mitochondrion membrane TOM translocation system > regulatory component Tom5
Glycine max, MapMan bin assignment (MapMan store resource 533)

Identifier: 23.2.1.5
Parent bin: Protein translocation > mitochondrion > outer mitochondrion membrane TOM translocation system

Genes assigned to this bin (2):
- LOC100800713 (mitochondrial import receptor subunit TOM5-like protein)
- LOC106798696 (mitochondrial import receptor subunit TOM5 homolog)
